Transport, Inner Membrane in Devosia soli GH2 10
Subsystem of EMBL GEMs Devosia soli GH2 10, a genome-scale metabolic model of Devosia soli GH2 10. It holds 121 reactions and 100 genes.
The model file names no subsystems; reactions are grouped by the subsystem or pathway that their identifiers have in BiGG, VMH, KEGG or MetaCyc, so a group may be only a fragment of its pathway.

1. 2-Acyl-sn-glycero-3-phosphoethanolamine (n-C12:0) transporter via facilitated diffusion (periplasm) (2AGPE120tipp)
   2-Acyl-sn-glycero-3-phosphoethanolamine (n-C12:0) [periplasm] => 2-Acyl-sn-glycero-3-phosphoethanolamine (n-C12:0) [cytosol]

2. 2-Acyl-sn-glycero-3-phosphoethanolamine (n-C14:1) transporter via facilitated diffusion (periplasm) (2AGPE141tipp)
   2-Acyl-sn-glycero-3-phosphoethanolamine (n-C14:1) [periplasm] => 2-Acyl-sn-glycero-3-phosphoethanolamine (n-C14:1) [cytosol]

3. 2-Acyl-sn-glycero-3-phosphoethanolamine (n-C16:0) transporter via facilitated diffusion (periplasm) (2AGPE160tipp)
   2-Acyl-sn-glycero-3-phosphoethanolamine (n-C16:0) [periplasm] => 2-Acyl-sn-glycero-3-phosphoethanolamine (n-C16:0) [cytosol]

4. 2-Acyl-sn-glycero-3-phosphoethanolamine (n-C16:1) transporter via facilitated diffusion (periplasm) (2AGPE161tipp)
   2-Acyl-sn-glycero-3-phosphoethanolamine (n-C16:1) [periplasm] => 2-Acyl-sn-glycero-3-phosphoethanolamine (n-C16:1) [cytosol]

5. 2-Acyl-sn-glycero-3-phosphoethanolamine (n-C18:0) transporter via facilitated diffusion (periplasm) (2AGPE180tipp)
   2-Acyl-sn-glycero-3-phosphoethanolamine (n-C18:0) [periplasm] => 2-Acyl-sn-glycero-3-phosphoethanolamine (n-C18:0) [cytosol]

6. 2-Acyl-sn-glycero-3-phosphoethanolamine (n-C18:1) transporter via facilitated diffusion (periplasm) (2AGPE181tipp)
   2-Acyl-sn-glycero-3-phosphoethanolamine (n-C18:1) [periplasm] => 2-Acyl-sn-glycero-3-phosphoethanolamine (n-C18:1) [cytosol]

7. 2-Acyl-sn-glycero-3-phosphoglycerol (n-C14:0) transporter via facilitated diffusion (periplasm) (2AGPG140tipp)
   2-Acyl-sn-glycero-3-phosphoglycerol (n-C14:0) [periplasm] => 2-Acyl-sn-glycero-3-phosphoglycerol (n-C14:0) [cytosol]

8. 2-Acyl-sn-glycero-3-phosphoglycerol (n-C14:1) transporter via facilitated diffusion (periplasm) (2AGPG141tipp)
   2-Acyl-sn-glycero-3-phosphoglycerol (n-C14:1) [periplasm] => 2-Acyl-sn-glycero-3-phosphoglycerol (n-C14:1) [cytosol]

9. 2DHGLCNkt tpp (2DHGLCNkt_tpp)
   H+ [periplasm] + 2-Dehydro-D-gluconate [periplasm] => H+ [cytosol] + 2-Dehydro-D-gluconate [cytosol]

10. 3OXOADPt LPAREN pp RPAREN (3OXOADPt_pp)
   H+ [periplasm] + 3-Oxoadipate [periplasm] <=> H+ [cytosol] + 3-Oxoadipate [cytosol]

11. 4-hydroxybenzoaldehyde transport in via proton symport  (periplasm) (4HBALDt2pp)
   H+ [periplasm] + 4-Hydroxybenzaldehyde [periplasm] => H+ [cytosol] + 4-Hydroxybenzaldehyde [cytosol]

12. 4 hydroxyphenylacetate transport in via proton symport periplasm (4HOXPACt2pp)
   H+ [periplasm] + 4-Hydroxyphenylacetate [periplasm] => H+ [cytosol] + 4-Hydroxyphenylacetate [cytosol]
   Genes: WP_046141447.1

13. O-Acetyl-L-serine export via facilitated transport (ACSERtpp)
   O-Acetyl-L-serine [cytosol] => O-Acetyl-L-serine [periplasm]
   Genes: WP_046143081.1 or WP_046143877.1

14. D-alanyl-D-alanine (DalaDala) transport via ABC system (periplasm) (ALAALAabcpp)
   ATP [cytosol] + H2O [cytosol] + D-Alanyl-D-alanine [periplasm] => ADP [cytosol] + D-Alanyl-D-alanine [cytosol] + H+ [cytosol] + Phosphate [cytosol]
   Genes: (WP_046141231.1 and WP_046141449.1 and WP_046141451.1 and WP_046141452.1 and WP_046142656.1) or (WP_046141231.1 and WP_046141449.1 and WP_046141451.1 and WP_046141452.1 and WP_046144693.1) or (WP_046141231.1 and WP_046141449.1 and WP_046141452.1 and WP_046142656.1 and WP_046144695.1) or (WP_046141231.1 and WP_046143652.1 and WP_046143653.1 and WP_046143654.1 and WP_046143655.1) or (WP_046141231.1 and WP_046143652.1 and WP_046143654.1 and WP_046143655.1 and WP_046144664.1) or (WP_046141449.1 and WP_046141451.1 and WP_046141452.1 and WP_046142656.1 and WP_083982395.1) or (WP_046141449.1 and WP_046141452.1 and WP_046142655.1 and WP_046142656.1 and WP_046144695.1) or (WP_046141449.1 and WP_046141452.1 and WP_046142656.1 and WP_046144695.1 and WP_083982395.1)

15. L-alanine transport in via sodium symport (periplasm) (ALAt4pp)
   L-Alanine [periplasm] + Sodium [periplasm] => L-Alanine [cytosol] + Sodium [cytosol]
   Genes: WP_046142631.1

16. L-arginine transport via ABC system (periplasm) (ARGabcpp), EC 3.6.3.21
   ATP [cytosol] + H2O [cytosol] + L-Arginine [periplasm] => ADP [cytosol] + L-Arginine [cytosol] + H+ [cytosol] + Phosphate [cytosol]
   Genes: (WP_046141313.1 and WP_083982267.1) or (WP_046141251.1 and WP_046141252.1 and WP_046141253.1 and WP_046141254.1)

17. L-asparagine reversible transport via proton symport (periplasm) (ASNt2rpp)
   L-Asparagine [periplasm] + H+ [periplasm] <=> L-Asparagine [cytosol] + H+ [cytosol]

18. Arsenite transporter via sodium antiport (periplasm) (ASO3t4pp)
   Arsenite [cytosol] + Sodium [periplasm] => Sodium [cytosol] + Arsenite [periplasm]
   Genes: WP_046143918.1

19. L-aspartate transport via ABC system (periplasm) (ASPabcpp), EC 3.6.3.21
   ATP [cytosol] + H2O [cytosol] + L-Aspartate [periplasm] => ADP [cytosol] + L-Aspartate [cytosol] + H+ [cytosol] + Phosphate [cytosol]
   Genes: WP_046141251.1 and WP_046141252.1 and WP_046141253.1 and WP_046141254.1

20. Calcium transport via ABC system (periplasm) (CA2abcpp), EC 3.6.3.8
   ATP [cytosol] + H2O [cytosol] + Calcium [periplasm] => ADP [cytosol] + Calcium [cytosol] + H+ [cytosol] + Phosphate [cytosol]

21. Catechol transport via diffusion   periplasm (CATECHOLtpp)
   Catechol [periplasm] <=> Catechol [cytosol]

22. L-Cysteinylglycine (Cys-Gly) transport via ABC system (periplasm) (CGLYabcpp)
   ATP [cytosol] + H2O [cytosol] + Cys-Gly [periplasm] => ADP [cytosol] + Cys-Gly [cytosol] + H+ [cytosol] + Phosphate [cytosol]
   Genes: (WP_046141231.1 and WP_046143652.1 and WP_046143653.1 and WP_046143654.1 and WP_046143655.1) or (WP_046141231.1 and WP_046143652.1 and WP_046143654.1 and WP_046143655.1 and WP_046144664.1)

23. Choline transport via ABC system (periplasm) (CHLabcpp)
   ATP [cytosol] + H2O [cytosol] + Choline [periplasm] => ADP [cytosol] + Choline [cytosol] + H+ [cytosol] + Phosphate [cytosol]
   Genes: WP_046141000.1 and WP_046141001.1 and WP_046141002.1 and WP_046141067.1

24. Choline transport via proton symport (periplasm) (CHLt2pp)
   Choline [periplasm] + H+ [periplasm] => Choline [cytosol] + H+ [cytosol]
   Genes: WP_046142447.1

25. CO2 transporter via diffusion (periplasm) (CO2tpp)
   CO2 [periplasm] <=> CO2 [cytosol]
   Genes: none (spontaneous)

26. L-carnitine transport via ABC system (periplasm) (CRNabcpp)
   ATP [cytosol] + H2O [cytosol] + L-Carnitine [periplasm] => ADP [cytosol] + L-Carnitine [cytosol] + H+ [cytosol] + Phosphate [cytosol]
   Genes: WP_046143100.1 and WP_046143101.1 and WP_046143102.1

27. L-carnitine outward transport (H+ antiport) (CRNt2rpp)
   L-Carnitine [periplasm] + H+ [periplasm] <=> L-Carnitine [cytosol] + H+ [cytosol]

28. D-carnitine transport via ABC system (periplasm) (CRNDabcpp)
   ATP [cytosol] + H2O [cytosol] + D-Carnitine [periplasm] => ADP [cytosol] + D-Carnitine [cytosol] + H+ [cytosol] + Phosphate [cytosol]
   Genes: WP_046143100.1 and WP_046143101.1 and WP_046143102.1

29. D-carnitine outward transport (H+ antiport) (CRNDt2rpp)
   D-Carnitine [periplasm] + H+ [periplasm] <=> D-Carnitine [cytosol] + H+ [cytosol]

30. Chromate transport via ABC system (periplasm) (CRO4abcpp)
   ATP [cytosol] + H2O [cytosol] + Chromate [periplasm] => ADP [cytosol] + H+ [cytosol] + Phosphate [cytosol] + Chromate [cytosol]
   Genes: WP_046142382.1 and WP_046142383.1 and WP_046142384.1 and WP_046142386.1

31. Crotonobetaine transport via ABC system (periplasm) (CTBTabcpp)
   ATP [cytosol] + H2O [cytosol] + Crotonobetaine [periplasm] => ADP [cytosol] + Crotonobetaine [cytosol] + H+ [cytosol] + Phosphate [cytosol]
   Genes: WP_046143100.1 and WP_046143101.1 and WP_046143102.1

32. Cronobetaine outward transport (H+ antiport) (CTBTt2rpp)
   Crotonobetaine [periplasm] + H+ [periplasm] <=> Crotonobetaine [cytosol] + H+ [cytosol]

33. D-arabinose transport via proton antiport (periplasm) (DARBt3ipp)
   H+ [periplasm] + D Arabinose [cytosol] => H+ [cytosol] + D Arabinose [periplasm]
   Genes: WP_046142142.1 or WP_046144261.1

34. 1-deoxy-d-xyluose transport (DXYLUDtpp)
   H+ [periplasm] + 1-deoxy-D-xylulose [periplasm] => 1-deoxy-D-xylulose [cytosol] + H+ [cytosol]

35. Ethanol reversible transport via diffusion (periplasm) (ETOHtrpp)
   Ethanol [periplasm] <=> Ethanol [cytosol]
   Genes: none (spontaneous)

36. Iron (II) transport via ABC system (GTP) (periplasm) (FE2Gabcpp)
   GTP [cytosol] + H2O [cytosol] + Fe2+ [periplasm] => Fe2+ [cytosol] + GDP [cytosol] + H+ [cytosol] + Phosphate [cytosol]
   Genes: WP_046141434.1

37. Iron (III) transport via ABC system (GTP) (periplasm) (FE3Gabcpp)
   GTP [cytosol] + H2O [cytosol] + Fe3+ [periplasm] => Fe3+ [cytosol] + GDP [cytosol] + H+ [cytosol] + Phosphate [cytosol]
   Genes: WP_046141434.1

38. Enterochelin transport (secretion) (FEENTERtpp)
   Enterochelin [cytosol] + H+ [periplasm] => H+ [cytosol] + Enterochelin [periplasm]
   Genes: WP_052954062.1

39. Sn-glycerol-3-phosphocholine transport via ABC system (periplasm) (G3PCabcpp)
   ATP [cytosol] + H2O [cytosol] + Sn-Glycero-3-phosphocholine [periplasm] => ADP [cytosol] + Sn-Glycero-3-phosphocholine [cytosol] + H+ [cytosol] + Phosphate [cytosol]
   Genes: (WP_046142393.1 and WP_046143827.1 and WP_046144084.1 and WP_046144085.1) or (WP_046142393.1 and WP_046144084.1 and WP_046144085.1 and WP_046144117.1) or (WP_046142393.1 and WP_046144084.1 and WP_046144085.1 and WP_046144274.1) or (WP_046142433.1 and WP_046144084.1 and WP_046144085.1 and WP_046144117.1) or (WP_046143457.1 and WP_046144084.1 and WP_046144085.1 and WP_046144117.1)

40. Sn-glycerol-3-phosphoethanolamine transport via ABC system (periplasm) (G3PEabcpp)
   ATP [cytosol] + H2O [cytosol] + Sn-Glycero-3-phosphoethanolamine [periplasm] => ADP [cytosol] + Sn-Glycero-3-phosphoethanolamine [cytosol] + H+ [cytosol] + Phosphate [cytosol]
   Genes: (WP_046142393.1 and WP_046143827.1 and WP_046144084.1 and WP_046144085.1) or (WP_046142393.1 and WP_046144084.1 and WP_046144085.1 and WP_046144117.1) or (WP_046142393.1 and WP_046144084.1 and WP_046144085.1 and WP_046144274.1) or (WP_046142433.1 and WP_046144084.1 and WP_046144085.1 and WP_046144117.1) or (WP_046143457.1 and WP_046144084.1 and WP_046144085.1 and WP_046144117.1)

41. Sn-glycerol-3-phosphoglycerol transport via ABC system (periplasm) (G3PGabcpp)
   ATP [cytosol] + H2O [cytosol] + Glycerophosphoglycerol [periplasm] => ADP [cytosol] + Glycerophosphoglycerol [cytosol] + H+ [cytosol] + Phosphate [cytosol]
   Genes: (WP_046142393.1 and WP_046143827.1 and WP_046144084.1 and WP_046144085.1) or (WP_046142393.1 and WP_046144084.1 and WP_046144085.1 and WP_046144117.1) or (WP_046142393.1 and WP_046144084.1 and WP_046144085.1 and WP_046144274.1) or (WP_046142433.1 and WP_046144084.1 and WP_046144085.1 and WP_046144117.1) or (WP_046143457.1 and WP_046144084.1 and WP_046144085.1 and WP_046144117.1)

42. Sn-glycerol-3-phosphoethanolamine transport via ABC system (periplasm) (G3PIabcpp)
   ATP [cytosol] + H2O [cytosol] + Sn-Glycero-3-phospho-1-inositol [periplasm] => ADP [cytosol] + Sn-Glycero-3-phospho-1-inositol [cytosol] + H+ [cytosol] + Phosphate [cytosol]
   Genes: (WP_046142393.1 and WP_046143827.1 and WP_046144084.1 and WP_046144085.1) or (WP_046142393.1 and WP_046144084.1 and WP_046144085.1 and WP_046144117.1) or (WP_046142393.1 and WP_046144084.1 and WP_046144085.1 and WP_046144274.1) or (WP_046142433.1 and WP_046144084.1 and WP_046144085.1 and WP_046144117.1) or (WP_046143457.1 and WP_046144084.1 and WP_046144085.1 and WP_046144117.1)

43. Sn-glycerol-3-phosphoserine transport via ABC system (periplasm) (G3PSabcpp)
   ATP [cytosol] + H2O [cytosol] + Glycerophosphoserine [periplasm] => ADP [cytosol] + Glycerophosphoserine [cytosol] + H+ [cytosol] + Phosphate [cytosol]
   Genes: (WP_046142393.1 and WP_046143827.1 and WP_046144084.1 and WP_046144085.1) or (WP_046142393.1 and WP_046144084.1 and WP_046144085.1 and WP_046144117.1) or (WP_046142393.1 and WP_046144084.1 and WP_046144085.1 and WP_046144274.1) or (WP_046142433.1 and WP_046144084.1 and WP_046144085.1 and WP_046144117.1) or (WP_046143457.1 and WP_046144084.1 and WP_046144085.1 and WP_046144117.1)

44. D-galactose transport via ABC system (periplasm) (GALabcpp), EC 3.6.3.17
   ATP [cytosol] + H2O [cytosol] + D-Galactose [periplasm] => ADP [cytosol] + D-Galactose [cytosol] + H+ [cytosol] + Phosphate [cytosol]
   Genes: (WP_046141867.1 and WP_046143720.1 and WP_046143722.1 and WP_046143723.1) or (WP_046143720.1 and WP_046143721.1 and WP_046143722.1 and WP_046143723.1)

45. D-galacturonate transport via proton symport, reversible (periplasm) (GALURt2rpp)
   D-Galacturonate [periplasm] + H+ [periplasm] <=> D-Galacturonate [cytosol] + H+ [cytosol]
   Genes: WP_046141245.1

46. D-glucose transport via ABC system (periplasm) (GLCabcpp), EC 3.6.3.17
   ATP [cytosol] + H2O [cytosol] + D-Glucose [periplasm] => ADP [cytosol] + D-Glucose [cytosol] + H+ [cytosol] + Phosphate [cytosol]
   Genes: WP_046142647.1 and WP_046142648.1 and WP_083982303.1 and WP_083982305.1

47. D-gluconate transport via proton symport, reversible (periplasm) (GLCNt2rpp)
   D-Gluconate [periplasm] + H+ [periplasm] <=> D-Gluconate [cytosol] + H+ [cytosol]

48. D-glucuronate transport via proton symport, reversible (periplasm) (GLCURt2rpp)
   D-Glucuronate [periplasm] + H+ [periplasm] <=> D-Glucuronate [cytosol] + H+ [cytosol]
   Genes: WP_046141245.1

49. L-glutamine transport via ABC system (periplasm) (GLNabcpp), EC 3.6.3.21
   ATP [cytosol] + H2O [cytosol] + L-Glutamine [periplasm] => ADP [cytosol] + L-Glutamine [cytosol] + H+ [cytosol] + Phosphate [cytosol]
   Genes: WP_046141313.1 and WP_083982267.1

50. L-glutamate transport via ABC system (periplasm) (GLUabcpp), EC 3.6.3.21
   ATP [cytosol] + H2O [cytosol] + L-Glutamate [periplasm] => ADP [cytosol] + L-Glutamate [cytosol] + H+ [cytosol] + Phosphate [cytosol]
   Genes: WP_046141251.1 and WP_046141252.1 and WP_046141253.1 and WP_046141254.1

51. Sn-Glycerol 2-phosphate transport via ABC system (periplasm) (GLYC2Pabcpp)
   ATP [cytosol] + H2O [cytosol] + Glycerol 2-phosphate [periplasm] => ADP [cytosol] + Glycerol 2-phosphate [cytosol] + H+ [cytosol] + Phosphate [cytosol]
   Genes: (WP_046142393.1 and WP_046143827.1 and WP_046144084.1 and WP_046144085.1) or (WP_046142393.1 and WP_046144084.1 and WP_046144085.1 and WP_046144117.1) or (WP_046142393.1 and WP_046144084.1 and WP_046144085.1 and WP_046144274.1) or (WP_046143457.1 and WP_046144084.1 and WP_046144085.1 and WP_046144117.1)

52. Sn-Glycerol 3-phosphate transport via ABC system (periplasm) (GLYC3Pabcpp), EC 3.6.3.20
   ATP [cytosol] + H2O [cytosol] + Glycerol 3-phosphate [periplasm] => ADP [cytosol] + Glycerol 3-phosphate [cytosol] + H+ [cytosol] + Phosphate [cytosol]
   Genes: (WP_046142393.1 and WP_046143827.1 and WP_046144084.1 and WP_046144085.1) or (WP_046142393.1 and WP_046144084.1 and WP_046144085.1 and WP_046144117.1) or (WP_046142393.1 and WP_046144084.1 and WP_046144085.1 and WP_046144274.1) or (WP_046142433.1 and WP_046144084.1 and WP_046144085.1 and WP_046144117.1) or (WP_046143457.1 and WP_046144084.1 and WP_046144085.1 and WP_046144117.1)

53. Glycerol transport via channel (periplasm) (GLYCtpp)
   Glycerol [cytosol] <=> Glycerol [periplasm]
   Genes: none (spontaneous)

54. Glycine transport in via sodium symport (periplasm) (GLYt4pp)
   Glycine [periplasm] + Sodium [periplasm] => Glycine [cytosol] + Sodium [cytosol]
   Genes: WP_046142631.1

55. H2O transport via diffusion (periplasm) (H2Otpp)
   H2O [periplasm] <=> H2O [cytosol]
   Genes: WP_046142440.1 (can also be spontaneous)

56. L-histidine transport via ABC system (periplasm) (HISabcpp), EC 3.6.3.21
   ATP [cytosol] + H2O [cytosol] + L-Histidine [periplasm] => ADP [cytosol] + H+ [cytosol] + L-Histidine [cytosol] + Phosphate [cytosol]
   Genes: (WP_046141313.1 and WP_083982267.1) or (WP_046141251.1 and WP_046141252.1 and WP_046141253.1 and WP_046141254.1)

57. H+/K+ gastric/non-gastric P-ATPase and ABC ATPase (periplasm) (HKtpp), EC 3.6.3.12
   ATP [cytosol] + H2O [cytosol] + Potassium [periplasm] => ADP [cytosol] + Potassium [cytosol] + Phosphate [cytosol] + H+ [periplasm]
   Genes: WP_046144639.1 and WP_046144640.1 and WP_046144891.1

58. L-homoserineserine efflux via proton symport (HOMt2pp)
   L-Homoserine [cytosol] + H+ [periplasm] => H+ [cytosol] + L-Homoserine [periplasm]
   Genes: WP_046141838.1 or WP_046142103.1 or WP_083982728.1

59. L-isoleucine transport via ABC system (periplasm) (ILEabcpp)
   ATP [cytosol] + H2O [cytosol] + L-Isoleucine [periplasm] => ADP [cytosol] + H+ [cytosol] + L-Isoleucine [cytosol] + Phosphate [cytosol]
   Genes: WP_046141251.1 and WP_046141252.1 and WP_046141253.1 and WP_046141254.1

60. Lactose transport via proton aniport (periplasm) (LCTSt3ipp)
   Lactose [cytosol] + H+ [periplasm] => H+ [cytosol] + Lactose [periplasm]
   Genes: WP_046142142.1

61. L-leucine transport via ABC system (periplasm) (LEUabcpp)
   ATP [cytosol] + H2O [cytosol] + L-Leucine [periplasm] => ADP [cytosol] + H+ [cytosol] + L-Leucine [cytosol] + Phosphate [cytosol]
   Genes: WP_046141251.1 and WP_046141252.1 and WP_046141253.1 and WP_046141254.1

62. Melibiose transport in via antiport (periplasm) (MELIBt3ipp)
   Melibiose [cytosol] + H+ [periplasm] => H+ [cytosol] + Melibiose [periplasm]
   Genes: WP_046142142.1

63. Methanol reversible transport via diffusion (periplasm) (MEOHtrpp)
   Methanol [periplasm] <=> Methanol [cytosol]
   Genes: none (spontaneous)

64. L-methionine transport via ABC system (periplasm) (METabcpp)
   ATP [cytosol] + H2O [cytosol] + L-Methionine [periplasm] => ADP [cytosol] + H+ [cytosol] + L-Methionine [cytosol] + Phosphate [cytosol]
   Genes: (WP_046142297.1 and WP_046143259.1) or (WP_046141251.1 and WP_046141252.1 and WP_046141253.1 and WP_046141254.1)

65. Methanesulfonate transport via ABC system (periplasm) (MSO3abcpp)
   ATP [cytosol] + H2O [cytosol] + Methanesulfonate [periplasm] => ADP [cytosol] + H+ [cytosol] + Methanesulfonate [cytosol] + Phosphate [cytosol]
   Genes: (WP_046141660.1 and WP_046142406.1 and WP_083983030.1) or (WP_046142406.1 and WP_046144003.1 and WP_083983030.1)

66. Nitrate transport in via proton symport (periplasm) (NO3t2pp)
   H+ [periplasm] + Nitrate [periplasm] => H+ [cytosol] + Nitrate [cytosol]

67. Oxaloacetate transport via proton symport 2 H  periplasm (OAAt2_2pp)
   2 H+ [periplasm] + Oxaloacetate [periplasm] => 2 H+ [cytosol] + Oxaloacetate [cytosol]
   Genes: WP_083982728.1

68. Oxalate:Formate antiporter (periplasm) (OXFOt4pp)
   Formate [cytosol] + Oxalate [periplasm] <=> Oxalate [cytosol] + Formate [periplasm]

69. Phosphatidate transport via ABC system (n-C12:0, periplasm) (PA120abcpp)
   ATP [cytosol] + H2O [cytosol] + 1,2-didodecanoyl-sn-glycerol 3-phosphate [cytosol] => ADP [cytosol] + H+ [cytosol] + Phosphate [cytosol] + 1,2-didodecanoyl-sn-glycerol 3-phosphate [periplasm]
   Genes: WP_046141813.1 or WP_046144862.1

70. Phosphatidate transport via ABC system (n-C14:0, periplasm) (PA140abcpp)
   ATP [cytosol] + H2O [cytosol] + 1,2-ditetradecanoyl-sn-glycerol 3-phosphate [cytosol] => ADP [cytosol] + H+ [cytosol] + Phosphate [cytosol] + 1,2-ditetradecanoyl-sn-glycerol 3-phosphate [periplasm]
   Genes: WP_046141813.1 or WP_046144862.1

71. Phosphatidate transport via ABC system (n-C14:1, periplasm) (PA141abcpp)
   ATP [cytosol] + H2O [cytosol] + 1,2-ditetradec-7-enoyl-sn-glycerol 3-phosphate [cytosol] => ADP [cytosol] + H+ [cytosol] + Phosphate [cytosol] + 1,2-ditetradec-7-enoyl-sn-glycerol 3-phosphate [periplasm]
   Genes: WP_046141813.1 or WP_046144862.1

72. Phosphatidate transport via ABC system (n-C16:0, periplasm) (PA160abcpp)
   ATP [cytosol] + H2O [cytosol] + 1,2-dihexadecanoyl-sn-glycerol 3-phosphate [cytosol] => ADP [cytosol] + H+ [cytosol] + Phosphate [cytosol] + 1,2-dihexadecanoyl-sn-glycerol 3-phosphate [periplasm]
   Genes: WP_046141813.1 or WP_046144862.1

73. Phosphatidate transport via ABC system (n-C16:1, periplasm) (PA161abcpp)
   ATP [cytosol] + H2O [cytosol] + 1,2-dihexadec-9-enoyl-sn-glycerol 3-phosphate [cytosol] => ADP [cytosol] + H+ [cytosol] + Phosphate [cytosol] + 1,2-dihexadec-9-enoyl-sn-glycerol 3-phosphate [periplasm]
   Genes: WP_046141813.1 or WP_046144862.1

74. Phosphatidate transport via ABC system (n-C18:0, periplasm) (PA180abcpp)
   ATP [cytosol] + H2O [cytosol] + 1,2-dioctadecanoyl-sn-glycerol 3-phosphate [cytosol] => ADP [cytosol] + H+ [cytosol] + Phosphate [cytosol] + 1,2-dioctadecanoyl-sn-glycerol 3-phosphate [periplasm]
   Genes: WP_046141813.1 or WP_046144862.1

75. Phosphatidate transport via ABC system (n-C18:1, periplasm) (PA181abcpp)
   ATP [cytosol] + H2O [cytosol] + 1,2-dioctadec-11-enoyl-sn-glycerol 3-phosphate [cytosol] => ADP [cytosol] + H+ [cytosol] + Phosphate [cytosol] + 1,2-dioctadec-11-enoyl-sn-glycerol 3-phosphate [periplasm]
   Genes: WP_046141813.1 or WP_046144862.1

76. Phosphatidylethanolamine transport via ABC system (n-C12:0, periplasm) (PE120abcpp)
   ATP [cytosol] + H2O [cytosol] + Phosphatidylethanolamine (didodecanoyl, n-C12:0) [cytosol] => ADP [cytosol] + H+ [cytosol] + Phosphate [cytosol] + Phosphatidylethanolamine (didodecanoyl, n-C12:0) [periplasm]
   Genes: WP_046141813.1 or WP_046144862.1

77. Phosphatidylethanolamine transport via ABC system (n-C14:0, periplasm) (PE140abcpp)
   ATP [cytosol] + H2O [cytosol] + Phosphatidylethanolamine (ditetradecanoyl, n-C14:0) [cytosol] => ADP [cytosol] + H+ [cytosol] + Phosphate [cytosol] + Phosphatidylethanolamine (ditetradecanoyl, n-C14:0) [periplasm]
   Genes: WP_046141813.1 or WP_046144862.1

78. Phosphatidylethanolamine transport via ABC system (n-C14:1, periplasm) (PE141abcpp)
   ATP [cytosol] + H2O [cytosol] + Phosphatidylethanolamine (ditetradec-7-enoyl, n-C14:1) [cytosol] => ADP [cytosol] + H+ [cytosol] + Phosphate [cytosol] + Phosphatidylethanolamine (ditetradec-7-enoyl, n-C14:1) [periplasm]
   Genes: WP_046141813.1 or WP_046144862.1

79. Phosphatidylethanolamine transport via ABC system (n-C16:0, periplasm) (PE160abcpp)
   ATP [cytosol] + H2O [cytosol] + Phosphatidylethanolamine (dihexadecanoyl, n-C16:0) [cytosol] => ADP [cytosol] + H+ [cytosol] + Phosphate [cytosol] + Phosphatidylethanolamine (dihexadecanoyl, n-C16:0) [periplasm]
   Genes: WP_046141813.1 or WP_046144862.1

80. Phosphatidylethanolamine transport via ABC system (n-C16:1, periplasm) (PE161abcpp)
   ATP [cytosol] + H2O [cytosol] + Phosphatidylethanolamine (dihexadec-9enoyl, n-C16:1) [cytosol] => ADP [cytosol] + H+ [cytosol] + Phosphate [cytosol] + Phosphatidylethanolamine (dihexadec-9enoyl, n-C16:1) [periplasm]
   Genes: WP_046141813.1 or WP_046144862.1

81. Phosphatidylethanolamine transport via ABC system (n-C18:0, periplasm) (PE180abcpp)
   ATP [cytosol] + H2O [cytosol] + Phosphatidylethanolamine (dioctadecanoyl, n-C18:0) [cytosol] => ADP [cytosol] + H+ [cytosol] + Phosphate [cytosol] + Phosphatidylethanolamine (dioctadecanoyl, n-C18:0) [periplasm]
   Genes: WP_046141813.1 or WP_046144862.1

82. Phosphatidylethanolamine transport via ABC system (n-C18:1, periplasm) (PE181abcpp)
   ATP [cytosol] + H2O [cytosol] + Phosphatidylethanolamine (dioctadec-11-enoyl, n-C18:1) [cytosol] => ADP [cytosol] + H+ [cytosol] + Phosphate [cytosol] + Phosphatidylethanolamine (dioctadec-11-enoyl, n-C18:1) [periplasm]
   Genes: WP_046141813.1 or WP_046144862.1

83. Phosphatidylglycerol transport via ABC system (n-C12:0, periplasm) (PG120abcpp)
   ATP [cytosol] + H2O [cytosol] + Phosphatidylglycerol (didodecanoyl, n-C12:0) [cytosol] => ADP [cytosol] + H+ [cytosol] + Phosphate [cytosol] + Phosphatidylglycerol (didodecanoyl, n-C12:0) [periplasm]
   Genes: WP_046141813.1 or WP_046144862.1

84. Phosphatidylglycerol transport via ABC system (n-C14:0, periplasm) (PG140abcpp)
   ATP [cytosol] + H2O [cytosol] + Phosphatidylglycerol (ditetradecanoyl, n-C14:0) [cytosol] => ADP [cytosol] + H+ [cytosol] + Phosphate [cytosol] + Phosphatidylglycerol (ditetradecanoyl, n-C14:0) [periplasm]
   Genes: WP_046141813.1 or WP_046144862.1

85. Phosphatidylglycerol transport via ABC system (n-C14:1, periplasm) (PG141abcpp)
   ATP [cytosol] + H2O [cytosol] + Phosphatidylglycerol (ditetradec-7-enoyl, n-C14:1) [cytosol] => ADP [cytosol] + H+ [cytosol] + Phosphate [cytosol] + Phosphatidylglycerol (ditetradec-7-enoyl, n-C14:1) [periplasm]
   Genes: WP_046141813.1 or WP_046144862.1

86. Phosphatidylglycerol transport via ABC system (n-C16:0, periplasm) (PG160abcpp)
   ATP [cytosol] + H2O [cytosol] + Phosphatidylglycerol (dihexadecanoyl, n-C16:0) [cytosol] => ADP [cytosol] + H+ [cytosol] + Phosphate [cytosol] + Phosphatidylglycerol (dihexadecanoyl, n-C16:0) [periplasm]
   Genes: WP_046141813.1 or WP_046144862.1

87. Phosphatidylglycerol transport via ABC system (n-C16:1, periplasm) (PG161abcpp)
   ATP [cytosol] + H2O [cytosol] + Phosphatidylglycerol (dihexadec-9-enoyl, n-C16:1) [cytosol] => ADP [cytosol] + H+ [cytosol] + Phosphate [cytosol] + Phosphatidylglycerol (dihexadec-9-enoyl, n-C16:1) [periplasm]
   Genes: WP_046141813.1 or WP_046144862.1

88. Phosphatidylglycerol transport via ABC system (n-C18:0, periplasm) (PG180abcpp)
   ATP [cytosol] + H2O [cytosol] + Phosphatidylglycerol (dioctadecanoyl, n-C18:0) [cytosol] => ADP [cytosol] + H+ [cytosol] + Phosphate [cytosol] + Phosphatidylglycerol (dioctadecanoyl, n-C18:0) [periplasm]
   Genes: WP_046141813.1 or WP_046144862.1

89. Phosphatidylglycerol transport via ABC system (n-C18:1, periplasm) (PG181abcpp)
   ATP [cytosol] + H2O [cytosol] + Phosphatidylglycerol (dioctadec-11-enoyl, n-C18:1) [cytosol] => ADP [cytosol] + H+ [cytosol] + Phosphate [cytosol] + Phosphatidylglycerol (dioctadec-11-enoyl, n-C18:1) [periplasm]
   Genes: WP_046141813.1 or WP_046144862.1

90. Phosphatidylglycerophosphate transport via ABC system (n-C12:0, periplasm) (PGP120abcpp)
   ATP [cytosol] + H2O [cytosol] + Phosphatidylglycerophosphate (didodecanoyl, n-C12:0) [cytosol] => ADP [cytosol] + H+ [cytosol] + Phosphate [cytosol] + Phosphatidylglycerophosphate (didodecanoyl, n-C12:0) [periplasm]
   Genes: WP_046141813.1 or WP_046144862.1

91. Phosphatidylglycerophosphate transport via ABC system (n-C14:0, periplasm) (PGP140abcpp)
   ATP [cytosol] + H2O [cytosol] + Phosphatidylglycerophosphate (ditetradecanoyl, n-C14:0) [cytosol] => ADP [cytosol] + H+ [cytosol] + Phosphate [cytosol] + Phosphatidylglycerophosphate (ditetradecanoyl, n-C14:0) [periplasm]
   Genes: WP_046141813.1 or WP_046144862.1

92. Phosphatidylglycerophosphate transport via ABC system (n-C14:1, periplasm) (PGP141abcpp)
   ATP [cytosol] + H2O [cytosol] + Phosphatidylglycerophosphate (ditetradec-7-enoyl, n-C14:1) [cytosol] => ADP [cytosol] + H+ [cytosol] + Phosphate [cytosol] + Phosphatidylglycerophosphate (ditetradec-7-enoyl, n-C14:1) [periplasm]
   Genes: WP_046141813.1 or WP_046144862.1

93. Phosphatidylglycerophosphate transport via ABC system (n-C16:0, periplasm) (PGP160abcpp)
   ATP [cytosol] + H2O [cytosol] + Phosphatidylglycerophosphate (dihexadecanoyl, n-C16:0) [cytosol] => ADP [cytosol] + H+ [cytosol] + Phosphate [cytosol] + Phosphatidylglycerophosphate (dihexadecanoyl, n-C16:0) [periplasm]
   Genes: WP_046141813.1 or WP_046144862.1

94. Phosphatidylglycerophosphate transport via ABC system (n-C16:1, periplasm) (PGP161abcpp)
   ATP [cytosol] + H2O [cytosol] + Phosphatidylglycerophosphate (dihexadec-9-enoyl, n-C16:1) [cytosol] => ADP [cytosol] + H+ [cytosol] + Phosphate [cytosol] + Phosphatidylglycerophosphate (dihexadec-9-enoyl, n-C16:1) [periplasm]
   Genes: WP_046141813.1 or WP_046144862.1

95. Phosphatidylglycerophosphate transport via ABC system (n-C18:0, periplasm) (PGP180abcpp)
   ATP [cytosol] + H2O [cytosol] + Phosphatidylglycerophosphate (dioctadecanoyl, n-C18:0) [cytosol] => ADP [cytosol] + H+ [cytosol] + Phosphate [cytosol] + Phosphatidylglycerophosphate (dioctadecanoyl, n-C18:0) [periplasm]
   Genes: WP_046141813.1 or WP_046144862.1

96. Phosphatidylglycerophosphate transport via ABC system (n-C18:1, periplasm) (PGP181abcpp)
   ATP [cytosol] + H2O [cytosol] + Phosphatidylglycerophosphate (dioctadec-11-enoyl, n-C18:1) [cytosol] => ADP [cytosol] + H+ [cytosol] + Phosphate [cytosol] + Phosphatidylglycerophosphate (dioctadec-11-enoyl, n-C18:1) [periplasm]
   Genes: WP_046141813.1 or WP_046144862.1

97. Inorganic diphosphatase (one proton translocation) (periplasm) (PPA_1pp), EC 3.6.1.1
   H2O [cytosol] + Diphosphate [cytosol] => 2 Phosphate [cytosol] + H+ [periplasm]
   Genes: WP_046142941.1

98. Na+/Propionate symporter (periplasm) (PPAt4pp)
   Sodium [periplasm] + Propionate (n-C3:0) [periplasm] => Sodium [cytosol] + Propionate (n-C3:0) [cytosol]

99. L-proline transport via ABC system (periplasm) (PROabcpp)
   ATP [cytosol] + H2O [cytosol] + L-Proline [periplasm] => ADP [cytosol] + H+ [cytosol] + Phosphate [cytosol] + L-Proline [cytosol]
   Genes: (WP_046143100.1 and WP_046143101.1 and WP_046143102.1) or (WP_046141251.1 and WP_046141252.1 and WP_046141253.1 and WP_046141254.1)

100. L-Prolinylglycine (Pro-Gly) transport via ABC system (periplasm) (PROGLYabcpp)
   ATP [cytosol] + H2O [cytosol] + L-Prolinylglycine [periplasm] => ADP [cytosol] + H+ [cytosol] + Phosphate [cytosol] + L-Prolinylglycine [cytosol]
   Genes: (WP_046141231.1 and WP_046143652.1 and WP_046143653.1 and WP_046143654.1 and WP_046143655.1) or (WP_046141231.1 and WP_046143652.1 and WP_046143654.1 and WP_046143655.1 and WP_046144664.1)

101. Putrescine transport via ABC system (periplasm) (PTRCabcpp), EC 3.6.3.31
   ATP [cytosol] + H2O [cytosol] + Putrescine [periplasm] => ADP [cytosol] + H+ [cytosol] + Phosphate [cytosol] + Putrescine [cytosol]
   Genes: WP_046141460.1 or (WP_046143206.1 and WP_046143207.1 and WP_046143208.1 and WP_052951676.1)

102. D-ribose transport via ABC system (periplasm) (RIBabcpp), EC 3.6.3.17
   ATP [cytosol] + H2O [cytosol] + D-Ribose [periplasm] => ADP [cytosol] + H+ [cytosol] + Phosphate [cytosol] + D-Ribose [cytosol]
   Genes: WP_046144262.1 or (WP_046143170.1 and WP_046143643.1 and WP_046144246.1) or (WP_046143720.1 and WP_046143721.1 and WP_046143722.1) or (WP_046141867.1 and WP_046143720.1 and WP_046143722.1 and WP_046143723.1) or (WP_046143720.1 and WP_046143721.1 and WP_046143722.1 and WP_046143723.1)

103. Sulfite transport via ABC system (periplasm) (SO3abcpp)
   ATP [cytosol] + H2O [cytosol] + Sulfite [periplasm] => ADP [cytosol] + H+ [cytosol] + Phosphate [cytosol] + Sulfite [cytosol]
   Genes: WP_046142382.1 and WP_046142383.1 and WP_046142384.1 and WP_046142386.1

104. Spermidine transport out via proton antiport (periplasm) (SPMDt3pp)
   Spermidine [cytosol] + H+ [periplasm] => H+ [cytosol] + Spermidine [periplasm]
   Genes: WP_046142256.1

105. L-threonine efflux transport via proton antiport (periplasm) (THRt2pp)
   L-Threonine [cytosol] + H+ [periplasm] => H+ [cytosol] + L-Threonine [periplasm]
   Genes: WP_046142333.1 or WP_083982728.1

106. Urea transport via facilitate diffusion (periplasm) (UREAtpp)
   Urea [periplasm] <=> Urea [cytosol]

107. L-valine transport via ABC system (periplasm) (VALabcpp)
   ATP [cytosol] + H2O [cytosol] + L-Valine [periplasm] => ADP [cytosol] + H+ [cytosol] + Phosphate [cytosol] + L-Valine [cytosol]
   Genes: WP_046141251.1 and WP_046141252.1 and WP_046141253.1 and WP_046141254.1

108. Vanillateproton symport transport (VANKpp)
   H+ [periplasm] + Vanillate [periplasm] <=> H+ [cytosol] + Vanillate [cytosol]
   Genes: WP_046141545.1

109. Vanillinproton symport transport (VNLNpp)
   H+ [periplasm] + Vanillin [periplasm] <=> H+ [cytosol] + Vanillin [cytosol]
   Genes: WP_046141545.1

110. D-xylose transport via ABC system (periplasm) (XYLabcpp)
   ATP [cytosol] + H2O [cytosol] + D-Xylose [periplasm] => ADP [cytosol] + H+ [cytosol] + Phosphate [cytosol] + D-Xylose [cytosol]
   Genes: WP_046142303.1 and WP_046142304.1 and WP_046142482.1

111. L-arabinose transport via proton symport (periplasm) (ARBt2rpp)
   L-Arabinose [periplasm] + H+ [periplasm] <=> L-Arabinose [cytosol] + H+ [cytosol]

112. L-arabinose transport via proton antiport (periplasm) (ARBt3ipp)
   L-Arabinose [cytosol] + H+ [periplasm] => H+ [cytosol] + L-Arabinose [periplasm]
   Genes: WP_046142142.1

113. Arsenate reversible transport via symport (periplasm) (ASO4rt2rpp)
   H+ [periplasm] + Arsenate [periplasm] <=> Arsenate [cytosol] + H+ [cytosol]

114. Arsenate transporter via sodium antiport (periplasm) (ASO4t4pp)
   Arsenate [cytosol] + Sodium [periplasm] => Sodium [cytosol] + Arsenate [periplasm]
   Genes: WP_046143918.1

115. L-cysteine export via ABC system (cytoplasm to periplasm) (CYSabc2pp), EC 3.6.3.21
   ATP [cytosol] + L-Cysteine [cytosol] + H2O [cytosol] => ADP [cytosol] + H+ [cytosol] + Phosphate [cytosol] + L-Cysteine [periplasm]
   Genes: WP_046144254.1 and WP_046144255.1

116. L-cysteine uptake via ABC system (periplasm) (CYSabcpp), EC 3.6.3.21
   ATP [cytosol] + H2O [cytosol] + L-Cysteine [periplasm] => ADP [cytosol] + L-Cysteine [cytosol] + H+ [cytosol] + Phosphate [cytosol]

117. L-cysteine export via facilitated transport (CYStpp)
   L-Cysteine [cytosol] => L-Cysteine [periplasm]
   Genes: WP_046143081.1 or WP_046143877.1

118. Glutathione export via ABC system (cytoplasm to periplasm) (GTHRDabc2pp)
   ATP [cytosol] + Reduced glutathione [cytosol] + H2O [cytosol] => ADP [cytosol] + H+ [cytosol] + Phosphate [cytosol] + Reduced glutathione [periplasm]
   Genes: WP_046144254.1 and WP_046144255.1

119. Reduced glutathione via ABC system (periplasm) (GTHRDabcpp)
   ATP [cytosol] + H2O [cytosol] + Reduced glutathione [periplasm] => ADP [cytosol] + Reduced glutathione [cytosol] + H+ [cytosol] + Phosphate [cytosol]
   Genes: WP_046141273.1 and WP_046142653.1 and WP_052951481.1 and WP_083982323.1

120. L-lysine transport via ABC system (periplasm) (LYSabcpp), EC 3.6.3.21
   ATP [cytosol] + H2O [cytosol] + L-Lysine [periplasm] => ADP [cytosol] + H+ [cytosol] + L-Lysine [cytosol] + Phosphate [cytosol]
   Genes: (WP_046141313.1 and WP_083982267.1) or (WP_046142317.1 and WP_046142318.1 and WP_046142319.1 and WP_083982267.1)

121. L-lysine transport out via proton antiport (cytoplasm to periplasm) (LYSt3pp)
   L-Lysine [cytosol] + H+ [periplasm] => H+ [cytosol] + L-Lysine [periplasm]
   Genes: WP_046141028.1